L-phenylalanine degradation in Cordyceps fumosorosea ARSEF 2679

Class: Amino-acid degradation. Proteins placed by automatic annotation (unreviewed entries).

Sub-pathway: acetoacetate and fumarate from L-phenylalanine
Step 6 of 6: fumarylacetoacetase (EC 3.7.1.2). Genes: ISF_02541 (A0A168BUJ1)
  4-fumarylacetoacetate + H2O = acetoacetate + fumarate + H(+) [RHEA:10244]

Not placed at a step:
Other members. Genes: ISF_04888 (A0A162J2W9), ISF_02588 (A0A162LHD1), ISF_01164 (A0A168D2L3)
